Steryl-sulfatase  (Arylsulfatase A, ARSA, UniProt Q08DD1)

Organism: Bos taurus
EC: 3.1.6.8

Function
Hydrolyzes cerebroside sulfate.

Reactions catalysed
Dehydroepiandrosterone sulfate + Water => Dehydroepiandrosterone + Sulfate